# Cell cycle organisation > germline development > gamete fusion > gamete adhesion factor (GEX2)

Organism: Lolium perenne
Source: MapMan bin assignment (PLAZA 5.0)

Genes assigned to this bin (1):
- V3.Lp_chr5_0G13198

Identifier: 13.7.2.3
Parent bin: Cell cycle organisation > germline development > gamete fusion
